Organism: Rattus norvegicus (translated from human by orthology)
Evidence: text mining, prediction, high-throughput screens or automatic expansion of pathway diagrams; not curated as such by hand

Text-mined or predicted regulation:
A6K7B1 induces transcription of [this gene product] [ExTRI; PMID 12642491]
Fos (Protein c-Fos) induces transcription of [this gene product] [ExTRI; PMID 21920606]
Jun (Transcription factor Jun) induces transcription of [this gene product] [ExTRI; PMID 21920606]
Transcription factors without a cited paper, each regulates transcription of [this gene product]: A0A8I5ZMQ8, Foxa1, Gata3 [PAZAR, DoRothEA confidence D]; F7EYG9 [ReMap, DoRothEA confidence D]

Target: A6ICN2
Identifier: A6ICN2